# Cell division > DNA replication

Organism: Cucumis sativus
Source: MapMan bin assignment (MapMan store resource 536)

Cell division > DNA replication > preinitiation (25):
csav3_1g007580, csav3_1g039230, csav3_2g003500, csav3_2g010800, csav3_2g028020, csav3_3g004550, csav3_3g022530, csav3_3g022540, csav3_3g030760, csav3_3g032050, csav3_3g032880, csav3_3g043220, csav3_5g005010, csav3_5g010590, csav3_6g000620, csav3_6g002240, csav3_6g016310, csav3_6g041830, csav3_6g051630, csav3_6g052450, csav3_6g053180, csav3_7g000210, csav3_7g024450, csav3_7g024470, csav3_7g029940

Cell division > DNA replication > initiation (9):
csav3_6g001830, csav3_4g009680, csav3_7g032580, csav3_3g008790, csav3_7g026150, csav3_3g035520, csav3_2g016060, csav3_7g006750, csav3_7g029870

Cell division > DNA replication > elongation (25):
csav3_1g002970, csav3_1g006150, csav3_1g031640, csav3_1g032270, csav3_2g001260, csav3_2g016500, csav3_3g001070, csav3_3g003530, csav3_3g037350, csav3_3g038830, csav3_3g046980, csav3_4g028050, csav3_4g031600, csav3_4g033030, csav3_5g005690, csav3_5g008820, csav3_5g035370, csav3_5g039570, csav3_6g008170, csav3_6g014890, csav3_6g016510, csav3_6g034260, csav3_6g038390, csav3_6g038660, csav3_6g041210

Cell division > DNA replication > maturation (6):
- csav3_1g038240
- csav3_1g046580
- csav3_2g031270
- csav3_3g010270
- csav3_4g003460
- csav3_6g014300

Cell division > DNA replication > telomere replication (14):
csav3_2g006800 csav3_7g008780 csav3_2g013600 csav3_5g008180 csav3_1g034410 csav3_7g034530 csav3_1g007180 csav3_6g016740 csav3_6g039760 csav3_4g034020 csav3_1g013770 csav3_3g032200 csav3_7g002300 csav3_6g013110

Cell division > DNA replication > organelle machinery (23):
csav3_1g006450, csav3_1g037560, csav3_1g038450, csav3_2g001420, csav3_2g001430, csav3_2g022190, csav3_2g028210, csav3_2g033430, csav3_3g005270, csav3_3g011610, csav3_3g023430, csav3_3g047220, csav3_4g027610, csav3_4g029550, csav3_4g029900, csav3_4g037320, csav3_5g013670, csav3_5g039450, csav3_6g035790, csav3_6g036290, csav3_6g038840, csav3_7g021520, csav3_7g027620

Identifier: 13.1
Parent bin: Cell division
Child terms with annotated genes: Cell division > DNA replication > preinitiation (25); Cell division > DNA replication > initiation (9); Cell division > DNA replication > elongation (25); Cell division > DNA replication > maturation (6); Cell division > DNA replication > telomere replication (14); Cell division > DNA replication > organelle machinery (23)
